Organism: Trochodendron aralioides
Source: MapMan bin assignment (PLAZA 5.0)

Genes assigned to this bin (1):
- TAR628G1620

MapMan bin: RNA processing > RNA surveillance > exosome complex > associated co-factor activities > RNA degradation surveillance factor (SOP1)
Identifier: 16.4.1.2.4
Parent bin: RNA processing > RNA surveillance > exosome complex > associated co-factor activities
